Glycerolipid metabolism - Aggregatimonas sangjinii
KEGG pathway asag00561
Organism: Aggregatimonas sangjinii (Prokaryotes > Bacteria > Bacteroidota > Aggregatimonas)
Derived from the reference map by orthology, which does not show that the pathway is active here.
Class: Metabolism > Lipid metabolism

Reactions:
* 1-Acyl-sn-glycerol 3-phosphate => Phosphatidate. Phosphatidate + CoA <=> 1-Acyl-sn-glycerol 3-phosphate + Acyl-CoA (R02241, EC 2.3.1.51). Catalysed by 1-acyl-sn-glycerol-3-phosphate acyltransferase: FGM00_16105, FGM00_17410.
* Glycerol => sn-Glycerol 3-phosphate. ATP + Glycerol <=> ADP + sn-Glycerol 3-phosphate (R00847, EC 2.7.1.30). Catalysed by glycerol kinase: glpK (FGM00_18960).
* 1,2-Diacyl-sn-glycerol => Phosphatidate. ATP + 1,2-Diacyl-sn-glycerol <=> ADP + Phosphatidate (R02240, EC 2.7.1.107). Catalysed by diacylglycerol kinase (ATP): FGM00_08295.
* D-Glycerate => 2-Phospho-D-glycerate. D-Glycerate + ATP <=> 2-Phospho-D-glycerate + ADP (R08572, EC 2.7.1.165). Catalysed by glycerate 2-kinase: FGM00_09315.
* Glycerol <=> D-Glyceraldehyde. Glycerol + NADP+ <=> D-Glyceraldehyde + NADPH + H+ (R01041, EC 1.1.1.2). Catalysed by alcohol dehydrogenase (NADP+): FGM00_10165.
